Protein biosynthesis > translation initiation > Pre-Initiation Complex (PIC) module > eIF2 Met-tRNA binding factor activity > eIF2-GDP recycling complex (eIF2B) > component eIF2B-gamma
Helianthus annuus, MapMan bin assignment (PLAZA 5.0)

Identifier: 17.4.1.2.3.3
Parent bin: Protein biosynthesis > translation initiation > Pre-Initiation Complex (PIC) module > eIF2 Met-tRNA binding factor activity > eIF2-GDP recycling complex (eIF2B)

Genes assigned to this bin (1):
- HanXRQChr13g0402151
